Pathway: Biosynthesis of various plant secondary metabolites - Marinitoga piezophila
KEGG pathway mpz00999
Organism: Marinitoga piezophila (Prokaryotes > Bacteria > Thermotogota > Marinitoga)
Derived from the reference map by orthology, which does not show that the pathway is active here.
Class: Metabolism > Biosynthesis of other secondary metabolites

Reactions:
- L-Methionine => S-Adenosyl-L-methionine. Orthophosphate + Diphosphate + S-Adenosyl-L-methionine <=> ATP + L-Methionine + H2O (R00177, EC 2.5.1.6). Catalysed by S-adenosylmethionine synthetase: Marpi_1094.
- cis-beta-D-Glucosyl-2-hydroxycinnamate => cis-2-Hydroxycinnamate. cis-beta-D-Glucosyl-2-hydroxycinnamate + H2O <=> cis-2-Hydroxycinnamate + D-Glucose (R04998, EC 3.2.1.21). Catalysed by beta-glucosidase: Marpi_0450.
